MapMan bin: RNA processing > RNA modification > thiolation > CTU1-URM1 pathway > CTU1-CTU2 tRNA thiouridylase complex > component CTU1
Species: Beta vulgaris
Database: MapMan bin assignment (PLAZA 5.0)
Identifier: 16.5.5.1.4.1
Parent bin: RNA processing > RNA modification > thiolation > CTU1-URM1 pathway > CTU1-CTU2 tRNA thiouridylase complex

Genes assigned to this bin (1):
- EL10Ac2g04301
